7,8-dihydroneopterin triphosphate biosynthesis in Allolucifera butyrica

Class: Cofactor biosynthesis. Proteins placed by automatic annotation (unreviewed entries).

Sub-pathway: 7,8-dihydroneopterin triphosphate from GTP
Step 1 of 1: GTP cyclohydrolase I (EC 3.5.4.16). Genes: folE2 (LUCI_2093, A0A498R2J7)
  GTP + H2O = 7,8-dihydroneopterin 3'-triphosphate + formate + H(+) [RHEA:17473]
